EMBL GEMs Franconibacter pulveris DSM 19144: Alternate Carbon Metabolism
Organism: Franconibacter pulveris DSM 19144
142 reactions and 137 genes.
The model file names no subsystems; reactions are grouped by the subsystem or pathway that their identifiers have in BiGG, VMH, KEGG or MetaCyc, so a group may be only a fragment of its pathway.

1. 2-dehydro-D-gluconate reductase (NADH)
   H+ + Nicotinamide adenine dinucleotide - reduced + 2-Dehydro-D-gluconate => D-Gluconate + Nicotinamide adenine dinucleotide  (cytosol)
   Genes: WP_024556812.1 or WP_024557822.1

2. 5-dehydro-D-gluconate reductase, EC 1.1.1.69
   5-Dehydro-D-gluconate + H+ + Nicotinamide adenine dinucleotide phosphate - reduced <=> D-Gluconate + Nicotinamide adenine dinucleotide phosphate  (cytosol)
   Genes: WP_024560261.1 or WP_024560818.1

3. Gluconokinase, EC 2.7.1.12
   ATP + D-Gluconate => 6-Phospho-D-gluconate + ADP + H+  (cytosol)
   Genes: WP_024557037.1

4. 2-dehydro-D-gluconate reductase (NADPH), EC 1.1.1.215
   H+ + Nicotinamide adenine dinucleotide phosphate - reduced + 2-Dehydro-D-gluconate => D-Gluconate + Nicotinamide adenine dinucleotide phosphate  (cytosol)
   Genes: WP_024556812.1 or WP_024557822.1

5. Arabinose-5-phosphate isomerase, EC 5.3.1.13
   D-Ribulose 5-phosphate <=> D-Arabinose 5-phosphate  (cytosol)
   Genes: WP_024558813.1

6. Alpha-amylase
   1,4-alpha-D-glucan => Maltohexaose  (cytosol)
   Genes: WP_024560469.1

7. Amylomaltase (maltohexaose), EC 2.4.1.25
   Maltose + Maltohexaose => D-Glucose + Maltoheptaose  (cytosol)
   Genes: WP_051564025.1

8. Xylose isomerase, EC 5.3.1.5
   D-Glucose <=> D-Fructose  (cytosol)
   Genes: WP_024560018.1

9. Hexokinase (D-fructose:ATP), EC 2.7.1.4
   ATP + D-Fructose => ADP + D-Fructose 6-phosphate + H+  (cytosol)
   Genes: WP_024560908.1 or WP_024561686.1 or WP_028019858.1

10. D-fructose 6-phosphate phosphatase
   D-Fructose 6-phosphate + H2O => D-Fructose + Phosphate  (cytosol)
   Genes: WP_024559684.1

11. Mannitol-1-phosphate 5-dehydrogenase, EC 1.1.1.17
   D-Mannitol 1-phosphate + Nicotinamide adenine dinucleotide <=> D-Fructose 6-phosphate + H+ + Nicotinamide adenine dinucleotide - reduced  (cytosol)
   Genes: WP_024557910.1

12. Mannose-6-phosphate isomerase, EC 5.3.1.8
   D-Mannose 6-phosphate <=> D-Fructose 6-phosphate  (cytosol)
   Genes: WP_024560871.1 or WP_024560916.1 or WP_024561748.1

13. Maltodextrin glucosidase (maltoheptaose), EC 3.2.1.20
   H2O + Maltoheptaose => D-Glucose + Maltohexaose  (cytosol)
   Genes: WP_024560700.1 or WP_024561199.1 or WP_024561430.1

14. Maltodextrin glucosidase (maltohexaose), EC 3.2.1.20
   H2O + Maltohexaose => D-Glucose + Maltopentaose  (cytosol)
   Genes: WP_024560700.1 or WP_024561199.1 or WP_024561430.1

15. Amylomaltase (maltopentaose), EC 2.4.1.25
   Maltose + Maltopentaose => D-Glucose + Maltohexaose  (cytosol)
   Genes: WP_051564025.1

16. Maltodextrin phosphorylase (maltohexaose), EC 2.4.1.1
   Maltohexaose + Phosphate <=> D-Glucose 1-phosphate + Maltopentaose  (cytosol)
   Genes: WP_024559778.1

17. Maltodextrin phosphorylase (maltopentaose), EC 2.4.1.1
   Maltopentaose + Phosphate <=> D-Glucose 1-phosphate + Maltotetraose  (cytosol)
   Genes: WP_024559778.1

18. Maltodextrin phosphorylase (maltoheptaose), EC 2.4.1.1
   Maltoheptaose + Phosphate <=> D-Glucose 1-phosphate + Maltohexaose  (cytosol)
   Genes: WP_024559778.1

19. Phosphoglucomutase, EC 5.4.2.5
   D-Glucose 1-phosphate <=> D-Glucose 6-phosphate  (cytosol)
   Genes: WP_024560119.1

20. Fructoselysine phosphate deglycase
   Fructoselysine Phosphate + H2O <=> D-Glucose 6-phosphate + L-Lysine  (cytosol)
   Genes: WP_024558182.1

21. Alpha,alpha-trehalose-phosphate synthase (UDP-forming), EC 2.4.1.15
   D-Glucose 6-phosphate + UDPglucose => H+ + Alpha,alpha'-Trehalose 6-phosphate + UDP  (cytosol)
   Genes: WP_024561101.1

22. Trehalose-6-phosphate hydrolase, EC 3.2.1.93
   H2O + Alpha,alpha'-Trehalose 6-phosphate => D-Glucose 6-phosphate + D-Glucose  (cytosol)
   Genes: WP_024561312.1 or WP_024561430.1

23. Trehalose-phosphatase, EC 3.1.3.12
   H2O + Alpha,alpha'-Trehalose 6-phosphate => Phosphate + Trehalose  (cytosol)
   Genes: WP_024559015.1 or WP_024561101.1

24. Maltose trehalose isomerase, EC 5.4.99.16
   Trehalose <=> Maltose  (cytosol)
   Genes: WP_024560575.1

25. Amylomaltase (maltotriose), EC 2.4.1.25
   Maltose + Maltotriose => D-Glucose + Maltotetraose  (cytosol)
   Genes: WP_051564025.1

26. Amylomaltase (maltotetraose), EC 2.4.1.25
   Maltose + Maltotetraose => D-Glucose + Maltopentaose  (cytosol)
   Genes: WP_051564025.1

27. Maltodextrin glucosidase (maltopentaose), EC 3.2.1.74
   H2O + Maltopentaose => D-Glucose + Maltotetraose  (cytosol)
   Genes: WP_024560700.1 or WP_024561199.1 or WP_024561430.1

28. Maltodextrin glucosidase (maltotetraose)
   H2O + Maltotetraose => D-Glucose + Maltotriose  (cytosol)
   Genes: WP_024560700.1 or WP_024561199.1 or WP_024561430.1

29. Maltodextrin glucosidase (maltotriose), EC 3.2.1.20
   H2O + Maltotriose => D-Glucose + Maltose  (cytosol)
   Genes: WP_024560700.1 or WP_024561199.1 or WP_024561430.1

30. Alpha,alpha-trehalase, EC 3.2.1.28
   H2O + Trehalose => 2 D-Glucose  (cytosol)
   Genes: WP_024555601.1

31. UDPglucose--hexose-1-phosphate uridylyltransferase, EC 2.7.7.12
   Alpha-D-Galactose 1-phosphate + UDPglucose <=> D-Glucose 1-phosphate + UDPgalactose  (cytosol)
   Genes: WP_024560342.1

32. UDPglucose 4-epimerase, EC 5.1.3.2
   UDPglucose <=> UDPgalactose  (cytosol)
   Genes: WP_024555937.1 or WP_024560401.1 or WP_024561407.1

33. Alpha-amylase (periplasm)
   1,4-alpha-D-glucan => Maltohexaose  (periplasm)
   Genes: WP_024560070.1

34. Arbutin 6-phosphate glucohydrolase, EC 3.2.1.86
   Arbutin 6-phosphate + H2O => D-Glucose 6-phosphate + Hydroquinone  (cytosol)
   Genes: WP_024558083.1 or WP_024560347.1 or WP_024560363.1

35. N-acetylmuramate 6-phosphate hydrolase, EC 4.2.1.126
   N-acetylmuramate 6-phosphate + H2O => N-Acetyl-D-glucosamine 6-phosphate + D-Lactate  (cytosol)
   Genes: WP_024560695.1

36. N-acetylglucosamine-6-phosphate deacetylase, EC 3.5.1.25
   N-Acetyl-D-glucosamine 6-phosphate + H2O => Acetate + D-Glucosamine 6-phosphate  (cytosol)
   Genes: WP_024559699.1

37. Glucosamine-6-phosphate deaminase, EC 3.5.99.6
   D-Glucosamine 6-phosphate + H2O => D-Fructose 6-phosphate + Ammonium  (cytosol)
   Genes: WP_024557170.1

38. N-acetylmannosamine 6-phosphate epimerase, EC 5.1.3.9
   N-Acetyl-D-mannosamine 6-phosphate <=> N-Acetyl-D-glucosamine 6-phosphate  (cytosol)
   Genes: WP_024560083.1

39. N-Acetylneuraminate lyase, EC 4.1.3.3
   N-Acetylneuraminate => N-Acetyl-D-mannosamine + Pyruvate  (cytosol)
   Genes: WP_024560082.1

40. N-acetyl-D-mannosamine kinase, EC 2.7.1.60
   N-Acetyl-D-mannosamine + ATP => N-Acetyl-D-mannosamine 6-phosphate + ADP + H+  (cytosol)
   Genes: WP_024560084.1

41. 2-dehydro-3-deoxy-6-phosphogalactonate aldolase, EC 4.1.2.55
   2-Dehydro-3-deoxy-D-galactonate 6-phosphate <=> Glyceraldehyde 3-phosphate + Pyruvate  (cytosol)
   Genes: WP_024560864.1

42. Tagatose-bisphosphate aldolase, EC 4.1.2.40
   D-Tagatose 1,6-biphosphate <=> Dihydroxyacetone phosphate + Glyceraldehyde 3-phosphate  (cytosol)
   Genes: WP_024559155.1

43. Glycerol-3-phosphate dehydrogenase (NADP), EC 1.1.1.94
   Glycerol 3-phosphate + Nicotinamide adenine dinucleotide phosphate <=> Dihydroxyacetone phosphate + H+ + Nicotinamide adenine dinucleotide phosphate - reduced  (cytosol)
   Genes: WP_024560061.1

44. Rhamnulose-1-phosphate aldolase, EC 4.1.2.19
   L-Rhamnulose 1-phosphate <=> Dihydroxyacetone phosphate + L-Lactaldehyde  (cytosol)
   Genes: WP_024561837.1

45. Lactaldehyde dehydrogenase, EC 1.2.1.22
   H2O + L-Lactaldehyde + Nicotinamide adenine dinucleotide => 2 H+ + L-Lactate + Nicotinamide adenine dinucleotide - reduced  (cytosol)
   Genes: WP_024560068.1 or WP_024560941.1 or WP_024561370.1 or WP_024561384.1

46. Lacaldehyde reductase (S-propane-1,2-diol forming), EC 1.1.1.77
   H+ + L-Lactaldehyde + Nicotinamide adenine dinucleotide - reduced <=> (S)-Propane-1,2-diol + Nicotinamide adenine dinucleotide  (cytosol)
   Genes: WP_024556761.1 or WP_024560431.1

47. Adenosine hydrolase, EC 3.2.2.8
   Adenosine + H2O => Adenine + D-Ribose  (cytosol)
   Genes: WP_024556368.1

48. Ribokinase, EC 2.7.1.15
   ATP + D-Ribose => ADP + H+ + Alpha-D-Ribose 5-phosphate  (cytosol)
   Genes: WP_024556872.1 or WP_024560796.1

49. Phosphopentomutase, EC 5.4.2, 5.4.2.2, 5.4.2.7
   Alpha-D-Ribose 1-phosphate <=> Alpha-D-Ribose 5-phosphate  (cytosol)
   Genes: WP_024559969.1

50. Ribose 5-phosphate phosphatase
   H2O + Alpha-D-Ribose 5-phosphate => Phosphate + D-Ribose  (cytosol)
   Genes: WP_024559684.1

51. Alcohol dehydrogenase (glycerol), EC 1.1.1.72
   D-Glyceraldehyde + H+ + Nicotinamide adenine dinucleotide - reduced <=> Glycerol + Nicotinamide adenine dinucleotide  (cytosol)
   Genes: WP_024556761.1 or WP_024560758.1

52. Glycerol dehydrogenase, EC 1.1.1.6
   Glycerol + Nicotinamide adenine dinucleotide => Dihydroxyacetone + H+ + Nicotinamide adenine dinucleotide - reduced  (cytosol)
   Genes: WP_024558667.1 or WP_024559685.1 or WP_024560281.1

53. Glycerol kinase, EC 2.7.1.30
   ATP + Glycerol => ADP + Glycerol 3-phosphate + H+  (cytosol)
   Genes: WP_024556743.1 or WP_024561332.1

54. Glycerol-3-phosphatase, EC 3.1.3.21
   Glycerol 3-phosphate + H2O => Glycerol + Phosphate  (cytosol)
   Genes: WP_024556217.1 or WP_024559684.1

55. Alcohol dehydrogenase (butanol), EC 1.1.1, 1.1.1.-
   Nicotinamide adenine dinucleotide + Butanol <=> Butanal + H+ + Nicotinamide adenine dinucleotide - reduced  (cytosol)
   Genes: WP_024556761.1

56. Aldehyde dehydrogenase (propanal, NADP)
   H2O + Nicotinamide adenine dinucleotide phosphate + Propanal => 2 H+ + Nicotinamide adenine dinucleotide phosphate - reduced + Propionate (n-C3:0)  (cytosol)
   Genes: WP_024560068.1

57. Acetate-CoA ligase (ADP-forming), EC 6.2.1.13
   ATP + Coenzyme A + Propionate (n-C3:0) => ADP + Phosphate + Propanoyl-CoA  (cytosol)
   Genes: WP_024557282.1

58. Phosphate acetyltransferase, EC 2.3.1.8
   Phosphate + Propanoyl-CoA => Coenzyme A + Propanoyl phosphate  (cytosol)
   Genes: WP_024556214.1

59. Propionate kinase, EC 2.7.2.15
   ADP + Propanoyl phosphate <=> ATP + Propionate (n-C3:0)  (cytosol)
   Genes: WP_024559015.1

60. Allantoate amidohydrolase, EC 3.5.3.9
   Allantoate + 2 H+ + 2 H2O => CO2 + 2 Ammonium + (-)-Ureidoglycolate  (cytosol)
   Genes: WP_024559187.1

61. Altronate hydrolase, EC 4.2.1.7
   D-Altronate => 2-Dehydro-3-deoxy-D-gluconate + H2O  (cytosol)
   Genes: WP_024561682.1

62. 2-dehydro-3-deoxygluconokinase, EC 2.7.1.45
   2-Dehydro-3-deoxy-D-gluconate + ATP => 2-Dehydro-3-deoxy-D-gluconate 6-phosphate + ADP + H+  (cytosol)
   Genes: WP_024560524.1 or WP_024560928.1

63. L-fucose isomerase, EC 5.3.1.3
   D Arabinose <=> D-Ribulose  (cytosol)
   Genes: WP_028019996.1

64. L-arabinose isomerase, EC 5.3.1.4
   L-Arabinose <=> L-Ribulose  (cytosol)
   Genes: WP_024561611.1

65. L-ribulokinase (L-ribulose), EC 2.7.1.16
   ATP + L-Ribulose => ADP + H+ + L-Ribulose 5-phosphate  (cytosol)
   Genes: WP_024561610.1

66. L-ribulose-phosphate 4-epimerase, EC 5.1.3.4
   L-Ribulose 5-phosphate <=> D-Xylulose 5-phosphate  (cytosol)
   Genes: WP_024558794.1

67. 6-phospho-beta-glucosidase
   H2O + 6pgg c => D-Glucose 6-phosphate + D-Glucose  (cytosol)
   Genes: WP_024558083.1 or WP_024560347.1

68. 3,5-cyclic-nucleotide phosphodiesterase
   H2O + Cyclic diguanosine monophosphate => H+ + 5-Phosphoguanylyl(3->5)guanosine  (cytosol)
   Genes: WP_024556361.1 or WP_024558769.1 or WP_024560118.1 or WP_024560323.1 or WP_024560956.1 or WP_081708446.1

69. Cytidine hydrolase, EC 3.2.2.8
   Cytidine + H2O => Cytosine + D-Ribose  (cytosol)
   Genes: WP_024556368.1

70. Diacetylchitobiose-6-phosphate hydrolase
   Diacetylchitobiose-6-phosphate + H2O => N-Acetyl-D-glucosamine + N-Acetyl-D-glucosamine 6-phosphate  (cytosol)

71. Deoxyribokinase, EC 2.7.1.15
   ATP + Deoxyribose => 2-Deoxy-D-ribose 5-phosphate + ADP + H+  (cytosol)
   Genes: WP_024560796.1

72. Deoxyribose-phosphate aldolase, EC 4.1.2.4
   2-Deoxy-D-ribose 5-phosphate => Acetaldehyde + Glyceraldehyde 3-phosphate  (cytosol)
   Genes: WP_029696843.1

73. Aldehyde dehydrogenase (acetaldehyde, NAD), EC 1.2.1.5
   Acetaldehyde + H2O + Nicotinamide adenine dinucleotide => Acetate + 2 H+ + Nicotinamide adenine dinucleotide - reduced  (cytosol)
   Genes: WP_024560068.1 or WP_024561370.1

74. Aldehyde dehydrogenase (acetaldehyde, NADP), EC 1.2.1.5
   Acetaldehyde + H2O + Nicotinamide adenine dinucleotide phosphate => Acetate + 2 H+ + Nicotinamide adenine dinucleotide phosphate - reduced  (cytosol)
   Genes: WP_024560068.1

75. Phosphopentomutase 2 (deoxyribose), EC 5.4.2.7
   2-Deoxy-D-ribose 1-phosphate <=> 2-Deoxy-D-ribose 5-phosphate  (cytosol)
   Genes: WP_024559969.1

76. D(-)-tartrate dehydratase, EC 4.2.1.81
   D-tartrate => H2O + Oxaloacetate  (cytosol)
   Genes: WP_024557181.1 or WP_024557646.1

77. Fatty acid oxidation (Butanoyl-CoA )
   Butanoyl-CoA + Flavin adenine dinucleotide oxidized + H2O + Nicotinamide adenine dinucleotide => Acetoacetyl-CoA + Flavin adenine dinucleotide reduced + H+ + Nicotinamide adenine dinucleotide - reduced  (cytosol)
   Genes: WP_024560165.1 and WP_024561635.1

78. Beta-fructofuranosidase, EC 3.2.1.26
   H2O + Sucrose 6-phosphate => D-Fructose + D-Glucose 6-phosphate  (cytosol)
   Genes: WP_024560753.1 or WP_024560979.1

79. Formyl-CoA Transferase, EC 2.8.3.16
   Formyl-CoA + Oxalate <=> Formate + Oxalyl-CoA  (cytosol)
   Genes: WP_024560462.1

80. Fructose-1-phosphate kinase, EC 2.7.1.56
   ATP + D-Fructose 1-phosphate => ADP + D-Fructose 1,6-bisphosphate + H+  (cytosol)
   Genes: WP_024556311.1

81. Fructoselysine 3-epimerase
   Psicoselysine <=> Fructoselysine  (cytosol)
   Genes: WP_024558183.1

82. Fructoselysine Kinase
   ATP + Fructoselysine => ADP + Fructoselysine Phosphate + H+  (cytosol)
   Genes: WP_024560246.1

83. Glycerol-2-phosphate phosphatase, EC 3.1.3.19
   Glycerol 2-phosphate + H2O => Glycerol + Phosphate  (cytosol)
   Genes: WP_024558758.1

84. Galactarate dehydratase, EC 4.2.1.42
   D-Galactarate => 5-Dehydro-4-deoxy-D-glucarate + H2O  (cytosol)
   Genes: WP_024559691.1

85. 5-dehydro-4-deoxyglucarate aldolase, EC 4.1.2.20
   5-Dehydro-4-deoxy-D-glucarate => 2-Hydroxy-3-oxopropanoate + Pyruvate  (cytosol)
   Genes: WP_024558853.1

86. Hydroxypyruvate isomerase, EC 5.3.1.22
   Hydroxypyruvate <=> 2-Hydroxy-3-oxopropanoate  (cytosol)
   Genes: WP_024560150.1

87. Tartronate semialdehyde reductase, EC 1.1.1.60
   2-Hydroxy-3-oxopropanoate + H+ + Nicotinamide adenine dinucleotide - reduced <=> (R)-Glycerate + Nicotinamide adenine dinucleotide  (cytosol)
   Genes: WP_024558852.1

88. Galactonate dehydratase, EC 4.2.1.6
   D-Galactonate => 2-Dehydro-3-deoxy-D-galactonate + H2O  (cytosol)
   Genes: WP_024556815.1 or WP_024560864.1

89. 2-dehydro-3-deoxygalactonokinase, EC 2.7.1.58
   2-Dehydro-3-deoxy-D-galactonate + ATP => 2-Dehydro-3-deoxy-D-galactonate 6-phosphate + ADP + H+  (cytosol)
   Genes: WP_024560863.1

90. Aldose-1-epimerase, EC 5.1.3.3
   Beta D-Galactose => D-Galactose  (periplasm)
   Genes: WP_024555934.1 or WP_024560340.1

91. A-galactosidase (melibiose), EC 3.2.1.22
   H2O + Melibiose => D-Galactose + D-Glucose  (cytosol)
   Genes: WP_024556766.1 or WP_024560700.1 or WP_024561199.1

92. Galactokinase, EC 2.7.1.6
   ATP + D-Galactose <=> ADP + Alpha-D-Galactose 1-phosphate + H+  (cytosol)
   Genes: WP_024555935.1 or WP_024561397.1

93. Glucarate dehydratase, EC 4.2.1.40
   D-Glucarate => 5-Dehydro-4-deoxy-D-glucarate + H2O  (cytosol)
   Genes: WP_024561856.1 or WP_024561857.1

94. Galactitol-1-phosphate dehydrogenase, EC 1.1.1.251, 1.1.1.
   Galactitol 1-phosphate + Nicotinamide adenine dinucleotide <=> H+ + Nicotinamide adenine dinucleotide - reduced + D-Tagatose 6-phosphate  (cytosol)

95. Phosphofructokinase, EC 2.7.1.56
   ATP + D-Tagatose 6-phosphate => ADP + H+ + D-Tagatose 1,6-biphosphate  (cytosol)
   Genes: WP_024556311.1 or WP_024557900.1 or WP_024558072.1

96. Glucuronate isomerase (D-glucuronate), EC 5.3.1.12
   D-Glucuronate <=> D-Fructuronate  (cytosol)
   Genes: WP_024556494.1

97. Mannonate oxidoreductase, EC 1.1.1.57
   D-Mannonate + Nicotinamide adenine dinucleotide <=> D-Fructuronate + H+ + Nicotinamide adenine dinucleotide - reduced  (cytosol)
   Genes: WP_024559669.1 or WP_024561093.1

98. Glucuronate isomerase (D-galacturonate), EC 5.3.1.12
   D-Galacturonate <=> D-Tagaturonate  (cytosol)
   Genes: WP_024556494.1

99. Tagaturonate reductase, EC 1.1.1.58
   D-Altronate + Nicotinamide adenine dinucleotide <=> H+ + Nicotinamide adenine dinucleotide - reduced + D-Tagaturonate  (cytosol)
   Genes: WP_024560230.1

100. Hydroxypyruvate reductase (NADH), EC 1.1.1.81
   H+ + Hydroxypyruvate + Nicotinamide adenine dinucleotide - reduced => (R)-Glycerate + Nicotinamide adenine dinucleotide  (cytosol)
   Genes: WP_024556812.1 or WP_024557822.1 or WP_024560168.1

101. Hydroxypyruvate reductase (NADPH), EC 1.1.1.81
   H+ + Hydroxypyruvate + Nicotinamide adenine dinucleotide phosphate - reduced => (R)-Glycerate + Nicotinamide adenine dinucleotide phosphate  (cytosol)
   Genes: WP_024556812.1 or WP_024557822.1 or WP_024560168.1

102. Acetyl-CoA:hexanoate-CoA transferase, EC 2.8.3.8
   Acetyl-CoA + Hexanoate (n-C6:0) => Acetate + Hexanoyl-CoA (n-C6:0CoA)  (cytosol)

103. L-idonate 5-dehydrogenase, EC 1.1.1.366
   5-Dehydro-D-gluconate + H+ + Nicotinamide adenine dinucleotide - reduced <=> L-Idonate + Nicotinamide adenine dinucleotide  (cytosol)
   Genes: WP_024560259.1

104. L-indonate 5-dehydrogenase (NADP), EC 1.1.1.264
   5-Dehydro-D-gluconate + H+ + Nicotinamide adenine dinucleotide phosphate - reduced => L-Idonate + Nicotinamide adenine dinucleotide phosphate  (cytosol)
   Genes: WP_024560259.1

105. Ketoinositol reductase
   Myo-Inositol + Nicotinamide adenine dinucleotide phosphate <=> H+ + Nicotinamide adenine dinucleotide phosphate - reduced + 2-Inosose  (cytosol)
   Genes: WP_024560480.1

106. B-galactosidase, EC 3.2.1.23
   H2O + Lactose => D-Galactose + D-Glucose  (cytosol)
   Genes: WP_024556340.1 or WP_024561498.1

107. B-galactosidase, EC 3.2.1.23
   H2O + Lactose => D-Galactose + D-Glucose  (periplasm)
   Genes: WP_024556340.1

108. Lyxose isomerase, EC 5.3.1.-
   L-Lyxose => L-Xylulose  (cytosol)
   Genes: WP_024561836.1

109. L-xylulokinase, EC 2.7.1.53
   ATP + L-Xylulose => ADP + H+ + L-Xylulose 5-phosphate  (cytosol)
   Genes: WP_024561610.1 or WP_028019974.1

110. L-xylulose 5-phosphate 3-epimerase, EC 5.1.3.22
   L-Xylulose 5-phosphate => L-Ribulose 5-phosphate  (cytosol)

111. Malate decarboxylating oxidoreductase (decarboxylating), EC 1.1.1.83
   D-Malate + Nicotinamide adenine dinucleotide => CO2 + Nicotinamide adenine dinucleotide - reduced + Pyruvate  (cytosol)

112. 2-O-alpha-mannosyl-6-phosphate-D-glycerate hydrolase, EC 3.2.1.170
   H2O + 2(alpha-D-Mannosyl-6-phosphate)-D-glycerate => (R)-Glycerate + D-Mannose 6-phosphate  (cytosol)

113. Mannose 6-phosphate phosphatase
   H2O + D-Mannose 6-phosphate => D-Mannose + Phosphate  (cytosol)
   Genes: WP_024559684.1

114. Hexokinase (D-mannose:ATP), EC 2.7.1.7
   ATP + D-Mannose => ADP + H+ + D-Mannose 6-phosphate  (cytosol)

115. Phosphomannomutase, EC 5.4.2.8
   D-Mannose 1-phosphate <=> D-Mannose 6-phosphate  (cytosol)
   Genes: WP_024561395.1

116. 2-methylcitrate dehydratase, EC 4.2.1.79
   2-Methylcitrate => Cis-2-Methylaconitate + H2O  (cytosol)

117. 2-methylisocitrate dehydratase, EC 4.2.1.99
   Cis-2-Methylaconitate + H2O <=> Methylisocitrate  (cytosol)
   Genes: WP_024560135.1 or WP_071788496.1

118. Methylmalonyl-CoA mutase, EC 5.4.99.2
   Succinyl-CoA => (R)-Methylmalonyl-CoA  (cytosol)
   Genes: WP_024558833.1

119. Methylmalonyl-CoA epimerase, EC 5.1.99.1
   (R)-Methylmalonyl-CoA <=> (S)-Methylmalonyl-CoA  (cytosol)

120. Methylmalonyl-CoA decarboxylase, EC 4.1.1.9
   H+ + (S)-Methylmalonyl-CoA => CO2 + Propanoyl-CoA  (cytosol)

121. D-mannonate hydrolyase, EC 4.2.1.8
   D-Mannonate => 2-Dehydro-3-deoxy-D-gluconate + H2O  (cytosol)
   Genes: WP_024559670.1

122. 2-Oxobutanoate formate lyase, EC 2.3.1.54
   2-Oxobutanoate + Coenzyme A => Formate + Propanoyl-CoA  (cytosol)
   Genes: (WP_024557007.1 and WP_024557008.1) or (WP_024556604.1 and WP_024557007.1 and WP_024557008.1)

123. Phosphoglycolate phosphatase, EC 3.1.3.18
   2-Phosphoglycolate + H2O => Glycolate + Phosphate  (cytosol)
   Genes: WP_024558188.1 or WP_024559616.1

124. L-rhamnose isomerase, EC 5.3.1.14
   L-Rhamnose <=> L-Rhamnulose  (cytosol)
   Genes: WP_024561836.1

125. Rhamnulokinase, EC 2.7.1.5
   ATP + L-Rhamnulose => ADP + H+ + L-Rhamnulose 1-phosphate  (cytosol)
   Genes: WP_024561835.1

126. Sucrose hydrolyzing enzyme, EC 3.2.1.48
   H2O + Sucrose => D-Fructose + D-Glucose  (cytosol)
   Genes: WP_024560753.1 or WP_024560979.1 or WP_024561430.1

127. D Tagatose 1 phosphate kinase
   ATP + D-Tagatose-1-phosphate => ADP + H+ + D-Tagatose 1,6-biphosphate  (cytosol)
   Genes: WP_024558072.1

128. Taurine dioxygenase, EC 1.14.11.17
   2-Oxoglutarate + O2 + Taurine => Aminoacetaldehyde + CO2 + H+ + Sulfite + Succinate  (cytosol)
   Genes: WP_024560564.1

129. Alpha,alpha-trehalase (periplasm), EC 3.2.1.28
   H2O + Trehalose => 2 D-Glucose  (periplasm)
   Genes: WP_028019881.1

130. UDP-N-acetyl-D-galactosamine pyrophosphohydrolase (periplasm), EC 3.6.1.45
   H2O + UDP-N-acetyl-D-galactosamine => N-Acetyl-D-galactosamine 1-phosphate + 2 H+ + UMP  (periplasm)
   Genes: WP_024560603.1

131. UDP-N-acetyl-D-glucosamine pyrophosphohydrolase (periplasm), EC 3.6.1.45
   H2O + UDP-N-acetyl-D-glucosamine => N-Acetyl-D-glucosamine 1-phosphate + 2 H+ + UMP  (periplasm)
   Genes: WP_024560603.1

132. UDPgalactose pyrophosphohydrolase, EC 3.6.1.45
   H2O + UDPgalactose => Alpha-D-Galactose 1-phosphate + 2 H+ + UMP  (periplasm)
   Genes: WP_024560603.1

133. D-galactose 1-phosphatase, EC 3.1.3.94
   Alpha-D-Galactose 1-phosphate + H2O => D-Galactose + Phosphate  (periplasm)
   Genes: WP_024559872.1

134. UDPglucose pyrophosphohydrolase, EC 3.6.1.9
   H2O + UDPglucose => D-Glucose 1-phosphate + 2 H+ + UMP  (periplasm)
   Genes: WP_024560603.1

135. UDP-D-glucuronate pyrophosphohydrolase (periplasm)
   H2O + UDP-D-glucuronate => D-Glucuronate 1-phosphate + 2 H+ + UMP  (periplasm)
   Genes: WP_024560603.1

136. Uridine hydrolase, EC 3.2.2.3
   H2O + Uridine => D-Ribose + Uracil  (cytosol)
   Genes: WP_024556368.1

137. Xylose isomerase, EC 5.3.1.5
   D-Xylose <=> D-Xylulose  (cytosol)
   Genes: WP_024560018.1

138. Xylulokinase, EC 2.7.1.17
   ATP + D-Xylulose => ADP + H+ + D-Xylulose 5-phosphate  (cytosol)
   Genes: WP_024560017.1 or WP_024560402.1 or WP_024561610.1 or WP_028019974.1

139. Gamma-glutamyl-gamma aminobutyric acid dehydrogenase, EC 1.2.1.-
   Gamma-glutamyl-gamma-butyraldehyde + H2O + Nicotinamide adenine dinucleotide phosphate <=> Gamma-glutamyl-gamma aminobutyric acid + 2 H+ + Nicotinamide adenine dinucleotide phosphate - reduced  (cytosol)
   Genes: WP_024561370.1

140. Gamma-glutamyl-gamma-aminobutyric acid hydrolase, EC 3.5.1.94
   Gamma-glutamyl-gamma aminobutyric acid + H2O => 4-Aminobutanoate + L-Glutamate  (cytosol)
   Genes: WP_024561369.1

141. Gamma glutamyl putrescine synthase, EC 6.3.1.11
   ATP + L-Glutamate + Putrescine => ADP + Gamma-glutamyl-putrescine + H+ + Phosphate  (cytosol)
   Genes: WP_024559143.1

142. Gamma glutamyl putrescine oxidase
   Gamma-glutamyl-putrescine + H2O + O2 => Gamma-glutamyl-gamma-butyraldehyde + Hydrogen peroxide + Ammonium  (cytosol)
   Genes: WP_024561371.1

Genes: WP_024556812.1, WP_024557822.1, WP_024560261.1, WP_024560818.1, WP_024558813.1, WP_024560469.1, WP_024560070.1, WP_024558083.1, WP_024560347.1, WP_024560363.1, WP_024557282.1, WP_024560695.1, WP_024560082.1, WP_024556368.1, WP_024559699.1, WP_024556761.1, WP_024560758.1, WP_024560068.1, WP_024561370.1, WP_024559187.1, WP_024561682.1, WP_051564025.1, WP_024560083.1, WP_024560084.1, WP_028019996.1, WP_024561611.1, WP_024556361.1, WP_024558769.1, WP_024560118.1, WP_024560323.1, WP_024560956.1, WP_081708446.1, WP_024560863.1, WP_024560524.1, WP_024560928.1, WP_024560864.1, WP_024560796.1, WP_029696843.1, WP_024557181.1, WP_024557646.1, WP_024559684.1, WP_024560165.1, WP_024561635.1, WP_024560753.1, WP_024560979.1, WP_024560462.1, WP_024556311.1, WP_024558182.1, WP_024558183.1, WP_024560246.1, WP_024558758.1, WP_024560061.1, WP_024556217.1, WP_024557170.1, WP_024559872.1, WP_024559691.1, WP_024556815.1, WP_024555935.1, WP_024561397.1, WP_024555934.1, WP_024560340.1, WP_024556766.1, WP_024560700.1, WP_024561199.1, WP_024561369.1, WP_024561371.1, WP_024559143.1, WP_024558853.1, WP_024561856.1, WP_024561857.1, WP_024558667.1, WP_024559685.1, WP_024560281.1, WP_024556743.1, WP_024561332.1, WP_024557037.1, WP_024556494.1, WP_024560908.1, WP_024561686.1, WP_028019858.1, WP_024560150.1, WP_024560168.1, WP_024560259.1, WP_024560480.1, WP_024556340.1, WP_024561498.1, WP_024560941.1, WP_024561384.1, WP_024560431.1, WP_024561836.1, WP_024557910.1, WP_024560871.1, WP_024560916.1, WP_024561748.1, WP_024559669.1, WP_024561093.1, WP_024560135.1, WP_071788496.1, WP_024561430.1, WP_024559778.1, WP_024558833.1, WP_024559670.1, WP_024560575.1, WP_024557007.1, WP_024557008.1, WP_024556604.1, WP_024557900.1, WP_024558072.1, WP_024558188.1, WP_024559616.1, WP_024560119.1, WP_024561395.1, WP_024559015.1, WP_024559969.1, WP_024556214.1, WP_024556872.1, WP_024561610.1, WP_024558794.1, WP_024561835.1, WP_024561837.1, WP_024560230.1, WP_024560564.1, WP_024559155.1, WP_024561312.1, WP_024561101.1, WP_024555601.1, WP_028019881.1, WP_024558852.1, WP_024560603.1, WP_024555937.1, WP_024560401.1, WP_024561407.1, WP_024560342.1, WP_024560018.1, WP_024560017.1, WP_024560402.1, WP_028019974.1